altered ubiquitin/proteasome degradation pathway
Chlorocebus sabaeus, Rat Genome Database Pathway Ontology annotations

An ubiquitin/proteasome degradation pathway that deviates from what its normal course should be. Aberrations in the pathway have been implicated in a number of diseases. Examples include certain malignancies, disorders of the immune and inflammatory responses and neurodegeneration.

Identifier: PW:0000294
Parent terms: is a ubiquitin/proteasome degradation pathway; is a altered ubiquitin, ubiquitin-like degradation pathway
Evidence codes: ISO sequence orthology

Genes annotated directly (5):
- UBE2D3 (ubiquitin conjugating enzyme E2 D3): ISO PMID:11020223
- UBE2D4 (ubiquitin conjugating enzyme E2 D4): ISO PMID:11020223
- UBE2G1 (ubiquitin conjugating enzyme E2 G1): ISO PMID:11020223
- UBE2I (ubiquitin conjugating enzyme E2 I): ISO PMID:11020223
- UBE2N (ubiquitin conjugating enzyme E2 N): ISO PMID:11020223
